CMP-3-deoxy-D-manno-octulosonate biosynthesis in Aquimonas voraii

Class: Nucleotide-sugar biosynthesis. Proteins placed by automatic annotation (unreviewed entries).

Sub-pathway: CMP-3-deoxy-D-manno-octulosonate from 3-deoxy-D-manno-octulosonate and CTP
Step 1 of 1: 3-deoxy-manno-octulosonate cytidylyltransferase (EC 2.7.7.38). Genes: kdsB (SAMN04488509_101502, A0A1G6SGY9)
  3-deoxy-alpha-D-manno-oct-2-ulosonate + CTP = CMP-3-deoxy-beta-D-manno-octulosonate + diphosphate [RHEA:23448]
